Solute transport > primary active transport > P-type ATPase superfamily > P2 family > P2A-type calcium cation-transporting ATPase (ECA)
Acer truncatum, MapMan bin assignment (PLAZA 5.0)

Identifier: 24.1.2.2.1
Parent bin: Solute transport > primary active transport > P-type ATPase superfamily > P2 family

Genes assigned to this bin (4):
- Atru.chr13.850
- Atru.chr3.3785
- Atru.chr5.720
- Atru.chr8.2501
